Gut microbiome atlas model msp_1189, a genome-scale metabolic model of unclassified Clostridiales 2 (metagenomic species pangenome msp_1189): subsystems with one or two reactions
The model file names no subsystems; reactions are grouped by the subsystem or pathway that their identifiers have in BiGG, VMH, KEGG or MetaCyc, so a group may be only a fragment of its pathway.

1. Pyrophosphate phosphohydrolase, EC 3.6.1.1
   H2O + PPi -> 2 Phosphate + 2 H+  (cytosol)
Subsystem: (aminomethyl)phosphonate degradation

1. Superoxide:superoxide oxidoreductase, EC 1.15.1.1
   2 O2- -> O2 + H2O2  (cytosol)
Subsystem: superoxide radicals degradation

1. ATP:D-glucose 6-phosphotransferase, EC 2.7.1.1, 2.7.1.2
   ATP + D-Glucose -> ADP + D-glucose-6-phosphate  (cytosol)
2. 1D-myo-Inositol 3-phosphate phosphahydrolase, EC 3.1.3.25
   H2O + Inositol 3-phosphate -> Phosphate + H+ + L-Inositol  (cytosol)
Subsystem: Streptomycin biosynthesis

1. D-Glucose-1-phosphate phosphohydrolase, EC 3.1.3.10
   H2O + Glucose-1-phosphate -> Phosphate + D-Glucose + H+  (cytosol)
Subsystem: glucose and glucose-1-phosphate degradation

1. L-Alanine racemase, EC 5.1.1.1
   L-Alanine <-> D-Alanine  (cytosol)
2. D-AlanineD-Alanine ligase (ADP-forming), EC 6.3.2.4
   ATP + 2 D-Alanine -> ADP + Phosphate + H+ + Ala-Ala  (cytosol)
Subsystem: D-Alanine metabolism

1. (S)-3-Hydroxy-3-methylglutaryl-CoA acetoacetate-lyase, EC 4.1.3.4
   HMG-CoA <-> Acetyl-CoA + Acetoacetate  (cytosol)
2. Succinyl-CoA:3-oxo-acid CoA-transferase, EC 2.8.3.5
   Succinyl-CoA + Acetoacetate <-> Succinate + Acetoacetyl-CoA  (cytosol)
Subsystem: Synthesis and degradation of ketone bodies

1. L-Aspartate 1-carboxy-lyase, EC 4.1.1.11, 4.1.1.15
   L-Aspartate + H+ -> CO2 + beta-Alanine  (cytosol)
2. 3-Hydroxypropionyl-CoA hydro-lyase, EC 4.2.1.17
   3-Hydroxypropanoyl-CoA <-> H2O + Acrylyl-CoA  (cytosol)
Subsystem: beta-Alanine metabolism

1. O-Acetyl-L-homoserine acetate-lyase (adding methanethiol), EC 2.5.1.49, 4.2.99.10
   MTTL + O-Acetyl-L-homoserine -> Acetate + L-Methionine + H+  (cytosol)
Subsystem: S-methyl-5-thio-alpha-D-ribose 1-phosphate degradation II

1. Propanoate:CoA ligase (AMP-forming), EC 6.2.1.17, 6.2.1.1
   ATP + CoA + H+ + Propionate -> PPi + AMP + Propionyl-CoA  (cytosol)
Subsystem: beta-alanine biosynthesis II

1. Phosphoenolpyruvate:glycerone phosphotransferase, EC 2.7.1.121
   Phosphoenolpyruvate + Glycerone -> Pyruvate + Glycerone-phosphate  (cytosol)
Subsystem: glycerol degradation V

1. D-Fructose 6-phosphate:D-glyceraldehyde-3-phosphate glycolaldehyde, EC 2.2.1.1
   D-fructose-6-phosphate + Glyceraldehyde3-phosphate <-> D-Xylulose5-phosphate + D-Erythrose4-phosphate  (cytosol)
2. Sedoheptulose 1,7-bisphosphate D-glyceraldehyde-3-phosphate-lyase, EC 4.1.2.13
   Sedoheptulose 1,7-bisphosphate <-> Glycerone-phosphate + D-Erythrose4-phosphate  (cytosol)
Subsystem: Carbon fixation in photosynthetic organisms

1. Biotin:CoA ligase (AMP-forming), EC 6.2.1.11, 6.3.4.9, 6.3.4.10, 6.3.4.11, 6.3.4.15
   PPi + Biotinyl-5-AMP -> ATP + H+ + BIOT  (cytosol)
2. Biotinyl-5'-AMP:apo-[carboxylase] ligase (AMP-forming), EC 6.3.4.9, 6.3.4.10, 6.3.4.11, 6.3.4.15
   Biotinyl-5-AMP + Apo-[carboxylase] -> AMP + Holo-[carboxylase]  (cytosol)
Subsystem: Biotin metabolism

1. myo-Inositol 1-phosphate phosphahydrolase, EC 3.1.3.25
   H2O + Inositol 1-phosphate -> Phosphate + H+ + L-Inositol  (cytosol)
2. myo-Inositol 4-phosphate phosphahydrolase, EC 3.1.3.25
   H2O + Inositol 4-phosphate -> Phosphate + H+ + L-Inositol  (cytosol)
Subsystem: Inositol phosphate metabolism

1. 4-hydroxybenzaldehyde:NAD+ oxidoreductase, EC 1.2.1.28, 1.2.1.64, 1.2.1.67
   H2O + NAD + p-Hydroxybenzaldehyde -> NADH + 2 H+ + 4-Hydroxybenzoate  (cytosol)
Subsystem: Toluene degradation

1. D-Gluconate:NAD+ 5-oxidoreductase, EC 1.1.1.69
   NADH + H+ + 5-Dehydrogluconate -> NAD + GLCN  (cytosol)
2. D-Gluconate:NADP+ 5-oxidoreductase, EC 1.1.1.69
   NADPH + H+ + 5-Dehydrogluconate -> NADP + GLCN  (cytosol)
Subsystem: L-idonate degradation

1. ATP:Sedoheptulose 7-phosphate 1-phosphotransferase, EC 2.7.1.11
   ATP + Sedoheptulose7-phosphate -> ADP + Sedoheptulose 1,7-bisphosphate  (cytosol)
Subsystem: sedoheptulose bisphosphate bypass

1. L-Aspartate-4-semialdehyde hydro-lyase (adding pyruvate and, EC 4.2.1.52
   Pyruvate + L-Aspartate4-semialdehyde -> 2 H2O + H+ + Dihydrodipicolinate  (cytosol)
Subsystem: L-lysine biosynthesis I

1. amygdalin beta-glucosidase, EC 3.2.1.117
   H2O + (R)-Amygdalin -> D-Glucose + (R)-Prunasin  (cytosol)
2. (R)-Prunasin beta-D-glucohydrolase, EC 3.2.1.118
   H2O + (R)-Prunasin -> D-Glucose + Mandelonitrile  (cytosol)
Subsystem: Cyanoamino acid metabolism

1. 4-Hydroxyphenylacetate:CoA ligase (AMP-forming), EC 6.2.1.30, 6.2.1.-
   ATP + CoA + H+ + 4-Hydroxyphenylacetate -> PPi + AMP + 4-Hydroxyphenylacetyl-CoA  (cytosol)
2. 3,4-Dihydroxyphenylethyleneglycol:NAD+ oxidoreductase, EC 1.1.1.1
   NADH + H+ + 3,4-Dihydroxymandelaldehyde -> NAD + 3,4-Dihydroxyphenylethyleneglycol  (cytosol)
Subsystem: Tyrosine metabolism

1. 3alpha,7alpha,12alpha-Trihydroxy-5beta-cholanate:NAD+, EC 1.1.1.159
   NADH + H+ + 3alpha,12alpha-Dihydroxy-7-oxo-5beta-cholanate -> NAD + Cholate  (cytosol)
Subsystem: glycocholate metabolism (bacteria)

1. (R)-Propane-1,2-diol:NAD+ oxidoreductase, EC 1.1.1.77
   NADH + H+ + D-Lactaldehyde -> NAD + (R)-1,2-Propanediol  (cytosol)
Subsystem: methylglyoxal degradation VI

1. Indole-3-acetamide amidohydrolase, EC 3.5.1.4
   H2O + Indole-3-acetamide -> NH3 + Indoleacetate  (cytosol)
Subsystem: Tryptophan metabolism

1. epsilon-Caprolactone lactonohydrolase, EC 3.1.1.17
   H2O + 2-Oxepanone -> H+ + 6-Hydroxyhexanoate  (cytosol)
Subsystem: Caprolactam degradation

1. D-threo-2,4-diaminopentanoate:NADP+ oxidoreductase(phosphorylating), EC 1.2.1.12, 1.4.1.12
   H2O + NADP + 2,4-Diaminopentanoate <-> NADPH + NH3 + H+ + 2-Amino-4-oxopentanoate  (cytosol)
Subsystem: D-Arginine and D-ornithine metabolism

1. 1-Alkyl-2-acetyl-sn-glycero-3-phosphocholine acetohydrolase, EC 3.1.1.47
   H2O + 2-Acetyl-1-alkyl-sn-glycero-3-phosphocholine -> Acetate + H+ + 1-Alkyl-sn-glycero-3-phosphocholine  (cytosol)
2. Acetyl-CoA:1-alkyl-sn-glycero-3-phosphate 2-O-acetyltransferase, EC 2.3.1.51
   Acyl-CoA + 1-Alkyl-sn-glycero-3-phosphate -> CoA + 2-Acyl-1-alkyl-sn-glycero-3-phosphate  (cytosol)
Subsystem: Ether lipid metabolism

1. UDP-2,3-bis(3-hydroxytetradecanoyl)glucosamine diphosphatase, EC 3.6.1.-
   H2O + UDP-2,3-bis(3-hydroxytetradecanoyl)glucosamine -> UMP + Lipid X  (cytosol)
2. D-glycero-D-manno-heptose 1,7-bisphosphate phosphatase, EC 3.1.-.-
   H2O + D-Glycero-D-manno-heptose1-7-bisphosphate -> Phosphate + H+ + D-Glycero-D-manno-heptose1-phosphate  (cytosol)
Subsystem: Lipopolysaccharide biosynthesis

1. 2-Amino-4-hydroxy-6-(erythro-1,2,3-trihydroxypropyl), EC 3.1.3.1
   3 H2O + 7,8-Dihydroneopterin 3'-triphosphate -> 3 Phosphate + 3 H+ + Dihydroneopterin  (cytosol)
Subsystem: Folate biosynthesis

1. Selenomethionine methanethiol-lyase (deaminating), EC 4.4.1.11
   H2O + Selenomethionine <-> NH3 + 2-Oxobutyrate + Methaneselenol  (cytosol)
2. Hydrogen selenide:NADP+ oxidoreductase, EC 1.8.1.-
   3 NADPH + 3 H+ + Selenite -> 3 H2O + 3 NADP + Selenide  (cytosol)
Subsystem: Selenocompound metabolism

1. 3-Ketolactose galactohydrolase, EC 3.2.1.23
   H2O + 3-Ketolactose -> beta-D-Glucose + 3-Keto-beta-D-galactose  (cytosol)
Subsystem: lactose degradation II

1. beta-D-Glucosyl-2-coumarinate glucohydrolase, EC 3.2.1.21
   H2O + beta-D-Glucosyl-2-coumarinate -> D-Glucose + 2-Coumarinate  (cytosol)
Subsystem: Phenylpropanoid biosynthesis

1. NADPH:p-benzoquinone oxidoreductase, EC 1.6.5.6, 1.6.5.2
   NADPH + H+ + Chinone -> NADP + Quinol  (cytosol)
Subsystem: Aminobenzoate degradation

1. Chloroacetic acid halidohydrolase, EC 3.8.1.2, 3.8.1.3
   H2O + Chloroacetic acid <-> H+ + Cl- + Glycolate  (cytosol)
Subsystem: Chlorocyclohexane and chlorobenzene degradation

1. FMNH2:NAD+ oxidoreductase, EC 1.5.1.29
   NADH + FMN + H+ -> NAD + FMNH2  (cytosol)
2. FMNH2:NADP+ oxidoreductase, EC 1.5.1.29
   NADPH + FMN + H+ -> NADP + FMNH2  (cytosol)
Subsystem: Butirosin and neomycin biosynthesis

1. sedoheptulose-7-phosphate:D-glyceraldehyde-3-phosphate, EC 2.2.1.1
   ribose-5-phosphate + Aminofructose 6-phosphate -> Sedoheptulose7-phosphate + Iminoerythrose 4-phosphate  (cytosol)
Subsystem: Biosynthesis of ansamycins

1. rxn04454, EC 4.1.99.-
   Isochorismate -> Pyruvate + SALC  (cytosol)
Subsystem: Biosynthesis of siderophore group nonribosomal peptides

1. alcohol:NAD+ oxidoreductase, EC 1.1.1.1
   NADH + H+ + 1-Naphthaldehyde -> NAD + 1-Naphthalenemethanol  (cytosol)
2. alcohol:NAD+ oxidoreductase, EC 1.1.1.1
   NADH + H+ + 2-Naphthaldehyde -> NAD + (2-Naphthyl)methanol  (cytosol)
Subsystem: Naphthalene degradation

1. S-adenosyl-L-methionine:sarcosine N-methyltransferase, EC 2.1.1.156, 2.1.1.157
   S-Adenosyl-L-methionine + Sarcosine -> S-Adenosyl-homocysteine + H+ + Dimethylglycine  (cytosol)
Subsystem: glycine betaine biosynthesis IV (from glycine)

1. fatty-acid--CoA ligase (tetradecanoate), EC 6.2.1.3
   ATP + CoA + H+ + Myristic acid -> PPi + AMP + Myristoyl-CoA  (cytosol)
Subsystem: long-chain fatty acid activation

1. GDPmannose:dolichyl-phosphate O-beta-D-mannosyltransferase, EC 2.4.1.83
   GDP-mannose + Dolichyl phosphate <-> GDP + Dolichyl phosphate D-mannose  (cytosol)
Subsystem: N-Glycan biosynthesis

1. N-Acetyl-D-galactosaminyl-(N-acetylneuraminyl)-D-galactosyl-D-, EC 3.2.1.52
   H2O + GM2 -> N-Acetyl-D-chondrosamine + GM3  (cytosol)
Subsystem: Glycosphingolipid biosynthesis - ganglio series

1. Penicillin hydrolase, EC 3.5.2.6
   H2O + Penam -> H+ + Penicilloic acid  (cytosol)
Subsystem: Penicillin and cephalosporin biosynthesis

1. rxn07456, EC 6.3.5.5
   2 ATP + NH3 + H2CO3 -> 2 ADP + Phosphate + H+ + Carbamoylphosphate  (cytosol)
Subsystem: UREA CYCLE

1. D-Ala-D-Ala dipeptidase, EC 3.4.13.22, 3.4.17.14
   H2O + Ala-Ala <-> 2 D-Alanine  (cytosol)
Subsystem: vancomycin resistance I

1. rxn07489, EC 3.1.3.-
   H2O + L-Galactose 1-phosphate -> Phosphate + H+ + L-Galactose  (cytosol)
Subsystem: Ascorbate and aldarate metabolism

1. rxn07573, EC 1.1.1.-
   NADPH + H+ + 3-Oxostearoyl-CoA -> NADP + 3-Hydroxystearoyl-CoA  (cytosol)
Subsystem: Biosynthesis of unsaturated fatty acids

1. octanoyl-[acp]:protein N6-octanoyltransferase, EC 2.3.1.181
   Octanoyl-ACP + Apoprotein -> H+ + ACP + Protein N6-(octanoyl)lysine  (cytosol)
Subsystem: Lipoic acid metabolism

1. UDP-N-acetylglucosamine:undecaprenylphosphate N-acetylglucosamine -1-phosphate transferase, EC 2.7.8.33
   UDP-N-acetylglucosamine + Undecaprenylphosphate <-> UMP + Undecaprenyl diphospho N-acetyl-glucosamine  (cytosol)
Subsystem: enterobacterial common antigen biosynthesis

1. enoyl-[acyl-carrier-protein] reductase (NADH) (n-C16:0), EC 1.3.1.9
   NADH + H+ + (2E)-Hexadecenoyl-[acp] -> NAD + Palmitoyl-ACP  (cytosol)
2. fatty-acyl-ACP hydrolase, EC 3.1.2.14
   H2O + Palmitoyl-ACP -> H+ + Palmitate + ACP  (cytosol)
Subsystem: superpathway of fatty acid biosynthesis II (plant)

1. enoyl-[acyl-carrier-protein] reductase (NADPH) (n-C16:0), EC 1.3.1.10
   NADPH + H+ + (2E)-Hexadecenoyl-[acp] -> NADP + Palmitoyl-ACP  (cytosol)
Subsystem: palmitate biosynthesis I (animals and fungi)

1. stearoyl-glycerol-3-phosphate O-acyltransferase, EC 2.3.1.15
   Glycerol-3-phosphate + strcoa -> CoA + 1-octadecanoyl-sn-glycerol 3-phosphate  (cytosol)
Subsystem: superpathway of phospholipid biosynthesis I (bacteria)

1. 2-succinyl-5-enolpyruvyl-6-hydroxy-3-cyclohexene-1-carboxylate, EC 2.2.1.9
   2-Oxoglutarate + H+ + Isochorismate -> CO2 + 2-Succinyl-5-enolpyruvyl-6-hydroxy-3-cyclohexene-1-carboxylate  (cytosol)
2. 2-succinyl-6-hydroxy-2,4-cyclohexadiene-1-carboxylate synthase, EC 4.2.99.20
   2-Succinyl-5-enolpyruvyl-6-hydroxy-3-cyclohexene-1-carboxylate -> Pyruvate + SHCHC  (cytosol)
Subsystem: Ubiquinone and other terpenoid-quinone biosynthesis

1. retinol: NADP+ oxidoreductase, EC 1.1.1.-, 1.1.1.300
   NADPH + H+ + Retinal -> NADP + Retinol  (cytosol)
2. rxn11894, EC 1.1.1.-
   NADP + 9-cis-Retinol <-> NADPH + H+ + 9-cis-Retinal  (cytosol)
Subsystem: Retinol metabolism

1. acetyl-CoA:demethylphosphinothricin N-acetyltransferase, EC 2.3.1.-, 2.3.1.183
   Acetyl-CoA + Demethylphosphinothricin <-> CoA + N-Adpt  (cytosol)
Subsystem: Phosphonate and phosphinate metabolism

1. S-sulfanylglutathione:oxygen oxidoreductase, EC 1.13.11.18
   H2O + O2 + S-Sulfanylglutathione -> GSH + Sulfite  (cytosol)
Subsystem: sulfide oxidation III (persulfide dioxygenase)

1. trans-3-Chloro-2-propene-1-ol:NAD+ oxidoreductase, EC 1.1.1.1
   NAD + trans-3-Chloro-2-propene-1-ol <-> NADH + H+ + 3-Chloroallyl aldehyde  (cytosol)
2. cis-3-Chloro-2-propene-1-ol:NAD+ oxidoreductase, EC 1.1.1.1
   NAD + cis-3-Chloro-2-propene-1-ol <-> NADH + H+ + cis-3-Chloroallyl aldehyde  (cytosol)
Subsystem: Chloroalkane and chloroalkene degradation

1. 4-isopropenyl-7-methyloxepan-2-one lactonohydrolase, EC 3.1.1.83
   H2O + (4S,7R)-4-Isopropenyl-7-methyl-2-oxo-oxepanone -> (3S)-6-Hydroxy-3-isopropenyl-heptanoate  (cytosol)
Subsystem: Limonene and pinene degradation

1. ATP synthase (four protons for one ATP) (periplasm), EC 3.6.3.14, 7.1.2.2
   ADP [cytosol] + Phosphate [cytosol] + 4 H+ [extracellularC] -> H2O [cytosol] + ATP [cytosol] + 3 H+ [cytosol]
Subsystem: ATP biosynthesis

1. 4-Methyl-2-oxopentanoate:NAD+ oxidoreductase, EC 1.2.1.25
   ADP + Phosphate + Isovaleryl-CoA -> ATP + CoA + Isovaleric acid  (cytosol)
Subsystem: L-leucine degradation I